MapMan bin: Nucleotide metabolism > purines > extracellular ATP > adenine uptake transporter (AZG)
Species: Daucus carota
Database: MapMan bin assignment (PLAZA 5.0)
Identifier: 6.1.6.5
Parent bin: Nucleotide metabolism > purines > extracellular ATP

Genes assigned to this bin (1):
- DCAR_026207
